# Cell cycle organisation > mitosis and meiosis > metaphase to anaphase transition > Anaphase-Promoting Complex/Cyclosome (APC/C)-dependent ubiquitination > activator protein (FZR)

Organism: Secale cereale
Source: MapMan bin assignment (PLAZA 5.0)

Genes assigned to this bin (2):
- GWHGASIY030013
- GWHGASIY035449

Identifier: 13.3.3.1.3
Parent bin: Cell cycle organisation > mitosis and meiosis > metaphase to anaphase transition > Anaphase-Promoting Complex/Cyclosome (APC/C)-dependent ubiquitination
